MapMan bin: Nutrient uptake > phosphorus assimilation > phosphate uptake
Species: Brachypodium distachyon
Database: MapMan bin assignment (PLAZA 5.0)
Identifier: 25.3.2
Parent bin: Nutrient uptake > phosphorus assimilation
Child terms with annotated genes: Nutrient uptake > phosphorus assimilation > phosphate uptake > phosphate transporter (PHT1) (14); Nutrient uptake > phosphorus assimilation > phosphate uptake > phosphate transporter (PHO1) (2); Nutrient uptake > phosphorus assimilation > phosphate uptake > phosphate transporter trafficking factor (PHF1) (2)

Nutrient uptake > phosphorus assimilation > phosphate uptake > phosphate transporter (PHT1) (14):
LOC100846778 LOC100824021 LOC100820972 LOC112269811 LOC100839916 Bradi3g21013 LOC100839834 LOC100845257 LOC100842873 LOC100835606 Bradi1g76010 LOC100844504 LOC100836010 LOC100821271

Nutrient uptake > phosphorus assimilation > phosphate uptake > phosphate transporter (PHO1) (2):
LOC100822125, LOC100831716

Nutrient uptake > phosphorus assimilation > phosphate uptake > phosphate transporter trafficking factor (PHF1) (2):
LOC100823297, LOC100830872
